MapMan bin: Coenzyme metabolism > FMN/FAD biosynthesis > riboflavin kinase
Species: Gossypium hirsutum
Database: MapMan bin assignment (PLAZA 5.0)
Identifier: 7.10.9
Parent bin: Coenzyme metabolism > FMN/FAD biosynthesis

Genes assigned to this bin (2):
- Gohir.A05G165500
- Gohir.D05G168500
